Organism: Hyphomonas jannaschiana VP2. Proteins placed by automatic annotation (unreviewed entries).

Sub-pathway: D-ribose 5-phosphate from D-ribulose 5-phosphate (non-oxidative stage)
Step 1 of 1: ribose-5-phosphate isomerase (EC 5.3.1.6). Genes: rpiA (HJA_04516, A0A059FIL1)
  aldehydo-D-ribose 5-phosphate = D-ribulose 5-phosphate [RHEA:14657]

Sub-pathway: D-glyceraldehyde 3-phosphate and beta-D-fructose 6-phosphate from D-ribose 5-phosphate and D-xylulose 5-phosphate (non-oxidative stage)
Step 2 of 3: transaldolase (EC 2.2.1.2). Genes: tal (HJA_17370, A0A059F6L5)
  D-sedoheptulose 7-phosphate + D-glyceraldehyde 3-phosphate = D-erythrose 4-phosphate + beta-D-fructose 6-phosphate [RHEA:17053]

Sub-pathway: D-ribulose 5-phosphate from D-glucose 6-phosphate (oxidative stage)
Step 1 of 3: glucose-6-phosphate dehydrogenase (NADP(+)) (EC 1.1.1.49); glucose-6-phosphate dehydrogenase [NAD(P)(+)] (EC 1.1.1.363). Genes: zwf (HJA_14220, A0A059F8W9)
  D-glucose 6-phosphate + NADP(+) = 6-phospho-D-glucono-1,5-lactone + NADPH + H(+) [RHEA:15841]
Step 2 of 3: 6-phosphogluconolactonase (EC 3.1.1.31). Genes: pgl (HJA_14215, A0A059F911)
  6-phospho-D-glucono-1,5-lactone + H2O = 6-phospho-D-gluconate + H(+) [RHEA:12556]

Pathway: pentose phosphate pathway (carbohydrate degradation) in Hyphomonas jannaschiana VP2.
